Carotenoid biosynthesis - Cytophaga hutchinsonii
KEGG pathway chu00906
Organism: Cytophaga hutchinsonii (Prokaryotes > Bacteria > Bacteroidota > Cytophaga)
Projected from a reference pathway through KEGG orthologs, so not all of it need apply to this organism.
Class: Metabolism > Metabolism of terpenoids and polyketides

Zeaxanthin biosynthesis, lycopene => beta-carotene => zeaxanthin (module M01045, partly present)
(1) Lycopene => gamma-Carotene. Reaction R05341. No gene is listed for this step.
(2) gamma-Carotene => beta-Carotene. Reaction R03824. No gene is listed for this step.
(3) beta-Carotene => beta-Cryptoxanthin. beta-Carotene + 2 Reduced ferredoxin + H+ + Oxygen <=> beta-Cryptoxanthin + 2 Oxidized ferredoxin + H2O (R07558, EC 1.14.15.24). Catalysed by beta-carotene 3-hydroxylase: crtZ (CHU_2038).
(4) beta-Cryptoxanthin => Zeaxanthin. beta-Cryptoxanthin + 2 Reduced ferredoxin + H+ + Oxygen <=> Zeaxanthin + 2 Oxidized ferredoxin + H2O (R07559, EC 1.14.15.24). Catalysed by beta-carotene 3-hydroxylase: crtZ.

Further reactions
- alpha-Carotene => Zeinoxanthin. alpha-Carotene + 2 Reduced ferredoxin + H+ + Oxygen <=> Zeinoxanthin + 2 Oxidized ferredoxin + H2O (R07530, EC 1.14.15.24). Catalysed by beta-carotene 3-hydroxylase: crtZ.
- Canthaxanthin => Phoenicoxanthin. Canthaxanthin + 2 Reduced ferredoxin + H+ + Oxygen <=> Phoenicoxanthin + 2 Oxidized ferredoxin + H2O (R07568, EC 1.14.15.24). Catalysed by beta-carotene 3-hydroxylase: crtZ.
- Phoenicoxanthin => Astaxanthin. Phoenicoxanthin + 2 Reduced ferredoxin + H+ + Oxygen <=> Astaxanthin + 2 Oxidized ferredoxin + H2O (R07572, EC 1.14.15.24). Catalysed by beta-carotene 3-hydroxylase: crtZ.
- alpha-Cryptoxanthin => Lutein. alpha-Cryptoxanthin + 2 Reduced ferredoxin + H+ + Oxygen <=> Lutein + 2 Oxidized ferredoxin + H2O (R07851, EC 1.14.15.24). Catalysed by beta-carotene 3-hydroxylase: crtZ.
- Echinenone => 3'-Hydroxyechinenone. Echinenone + 2 Reduced ferredoxin + H+ + Oxygen <=> 3'-Hydroxyechinenone + 2 Oxidized ferredoxin + H2O (R07561, EC 1.14.15.24). Catalysed by beta-carotene 3-hydroxylase: crtZ.
- 3'-Hydroxyechinenone => Adonixanthin. 3'-Hydroxyechinenone + 2 Reduced ferredoxin + H+ + Oxygen <=> Adonixanthin + 2 Oxidized ferredoxin + H2O (R07569, EC 1.14.15.24). Catalysed by beta-carotene 3-hydroxylase: crtZ.
- Echinenone => 3-Hydroxyechinenone. Echinenone + 2 Reduced ferredoxin + H+ + Oxygen <=> 3-Hydroxyechinenone + 2 Oxidized ferredoxin + H2O (R07562, EC 1.14.15.24). Catalysed by beta-carotene 3-hydroxylase: crtZ.
- 3-Hydroxyechinenone => Adonixanthin. 3-Hydroxyechinenone + 2 Reduced ferredoxin + H+ + Oxygen <=> Adonixanthin + 2 Oxidized ferredoxin + H2O (R07570, EC 1.14.15.24). Catalysed by beta-carotene 3-hydroxylase: crtZ.
